A KEGG organism pathway
Organism: Candidatus Liberibacter solanacearum (Prokaryotes > Bacteria > Alphaproteobacteria > Liberibacter)
Genes are placed on KEGG's reference pathway by orthology. The organism may not use every step.

## Genes
- CKC_03410: putative pyridoxal-phosphate-dependent aminotransferase protein [K04487; EC 2.8.1.7]
- CKC_05025: tRNA-specific 2-thiouridylase MnmA [K00566; EC 2.8.1.13]

Name of this pathway: Sulfur relay system - Candidatus Liberibacter solanacearum
KEGG pathway lso04122
Class: Genetic Information Processing > Folding, sorting and degradation
